Protein sumoylation in Capsaspora owczarzaki ATCC 30864

Class: Protein modification. Proteins placed by automatic annotation (unreviewed entries).

Other members. Genes: CAOG_005451 (A0A0D2VU52), CAOG_001075 (A0A0D2X0T9)
